Isopentenyl diphosphate biosynthesis via DXP pathway in Saccharococcus thermophilus

Class: Isoprenoid biosynthesis. Proteins placed by automatic annotation (unreviewed entries).

Sub-pathway: isopentenyl diphosphate from 1-deoxy-D-xylulose 5-phosphate
Step 1 of 6: 1-deoxy-D-xylulose-5-phosphate reductoisomerase (EC 1.1.1.267). Genes: dxr (BDD39_000788, A0A846MBH6)
  2-C-methyl-D-erythritol 4-phosphate + NADP(+) = 1-deoxy-D-xylulose 5-phosphate + NADPH + H(+) [RHEA:13717]
Step 2 of 6: 2-C-methyl-D-erythritol 4-phosphate cytidylyltransferase (EC 2.7.7.60). Genes: ispD (BDD39_000142, A0A846MAP6)
  2-C-methyl-D-erythritol 4-phosphate + CTP + H(+) = 4-CDP-2-C-methyl-D-erythritol + diphosphate [RHEA:13429]
Step 3 of 6: 4-(cytidine 5'-diphospho)-2-C-methyl-D-erythritol kinase (EC 2.7.1.148). Genes: ispE (BDD39_000184, A0A846MHD9)
  4-CDP-2-C-methyl-D-erythritol + ATP = 4-CDP-2-C-methyl-D-erythritol 2-phosphate + ADP + H(+) [RHEA:18437]
Step 4 of 6: 2-C-methyl-D-erythritol 2,4-cyclodiphosphate synthase (EC 4.6.1.12). Genes: ispF (BDD39_000141, A0A846M9E2)
  4-CDP-2-C-methyl-D-erythritol 2-phosphate = 2-C-methyl-D-erythritol 2,4-cyclic diphosphate + CMP [RHEA:23864]
Step 5 of 6: (E)-4-hydroxy-3-methylbut-2-enyl-diphosphate synthase (flavodoxin) (EC 1.17.7.3). Genes: ispG (BDD39_001941, A0A846MEI0)
  (2E)-4-hydroxy-3-methylbut-2-enyl diphosphate + oxidized [flavodoxin] + H2O + 2 H(+) = 2-C-methyl-D-erythritol 2,4-cyclic diphosphate + reduced [flavodoxin] [RHEA:43604]
Step 6 of 6: 4-hydroxy-3-methylbut-2-enyl diphosphate reductase (EC 1.17.7.4). Genes: ispH (BDD39_001952, A0A846MFE4)
  isopentenyl diphosphate + 2 oxidized [2Fe-2S]-[ferredoxin] + H2O = (2E)-4-hydroxy-3-methylbut-2-enyl diphosphate + 2 reduced [2Fe-2S]-[ferredoxin] + 2 H(+) [RHEA:24488]
  dimethylallyl diphosphate + 2 oxidized [2Fe-2S]-[ferredoxin] + H2O = (2E)-4-hydroxy-3-methylbut-2-enyl diphosphate + 2 reduced [2Fe-2S]-[ferredoxin] + 2 H(+) [RHEA:24825]
